Organism: Methylobacterium nodulans ORS 2060. Proteins placed by automatic annotation (unreviewed entries).

Sub-pathway: CO(2) and NH(3) from urea (urease route)
Step 1 of 1: urease (EC 3.5.1.5). Genes: ureB (Mnod_0398, B8IB47), ureC (Mnod_0399, B8IB48)
  urea + 2 H2O + H(+) = hydrogencarbonate + 2 NH4(+) [RHEA:20557]

Pathway: urea degradation (nitrogen metabolism) in Methylobacterium nodulans ORS 2060.
